Lipopolysaccharide Biosynthesis III (SMP0477593)

Organism: Bacteroides sp. 1_1_14
Category: Metabolite Pathway / Metabolic
Propagated by homology from SMP0002071

Description
E. coli lipid A is synthesized on the cytoplasmic surface of the inner membrane. The pathway can start from the fructose 6-phosphate that is either produced in the glycolysis and pyruvate dehydrogenase or be obtained from the interaction with D-fructose interacting with a mannose PTS permease. Fructose 6-phosphate interacts with L-glutamine through a D-fructose-6-phosphate aminotransferase resulting into a L-glutamic acid and a glucosamine 6-phosphate. The latter compound is isomerized through a phosphoglucosamine mutase resulting a glucosamine 1-phosphate. This compound is acetylated, interacting with acetyl-CoA through a bifunctional protein glmU resulting in a Coenzyme A, hydrogen ion and N-acetyl-glucosamine 1-phosphate. This compound interact with UTP and hydrogen ion through the bifunctional protein glmU resulting in a pyrophosphate and a UDP-N-acetylglucosamine. This compound interacts with (3R)-3-hydroxymyristoyl-[acp] through an UDP-N-acetylglucosamine acyltransferase resulting in a holo-[acp] and a UDP-3-O[(3R)-3-hydroxymyristoyl]-N-acetyl-alpha-D-glucosamine. This compound interacts with water through UDP-3-O-acyl-N-acetylglucosamine deacetylase resulting in an acetic acid and UDP-3-O-(3-hydroxymyristoyl)-α-D-glucosamine. The latter compound interacts with (3R)-3-hydroxymyristoyl-[acp] through UDP-3-O-(R-3-hydroxymyristoyl)-glucosamine N-acyltransferase releasing a hydrogen ion, a holo-acp and UDP-2-N,3-O-bis[(3R)-3-hydroxytetradecanoyl]-α-D-glucosamine. The latter compound is hydrolase by interacting with water and a UDP-2,3-diacylglucosamine hydrolase resulting in UMP, hydrogen ion and 2,3-bis[(3R)-3-hydroxymyristoyl]-α-D-glucosaminyl 1-phosphate. This last compound then interacts with a UDP-2-N,3-O-bis[(3R)-3-hydroxytetradecanoyl]-α-D-glucosamine through a lipid A disaccharide synthase resulting in a release of UDP, hydrogen ion and a lipid A disaccharide. The lipid A disaccharide is phosphorylated by an ATP mediated tetraacyldisaccharide 4'-kinase resulting in the release of hydrogen ion and lipid IVA. A D-ribulose 5-phosphate is isomerized with D-arabinose 5-phosphate isomerase 2 to result in a D-arabinose 5-phosphate. This compounds interacts with water and phosphoenolpyruvic acid through a 3-deoxy-D-manno-octulosonate 8-phosphate synthase resulting in the release of phosphate and 3-deoxy-D-manno-octulosonate 8-phosphate. This compound interacts with water through a 3-deoxy-D-manno-octulosonate 8-phosphate phosphatase thus releasing a phosphate and a 3-deoxy-D-manno-octulosonate. The latter compound interacts with CTP through a 3-deoxy-D-manno-octulosonate cytidylyltransferase resulting in a pyrophosphate and CMP-3-deoxy-α-D-manno-octulosonate. CMP-3-deoxy-α-D-manno-octulosonate and lipid IVA interact with each other through a KDO transferase resulting in CMP, hydrogen ion and alpha-Kdo-(2-->6)-lipid IVA. The latter compound reacts with CMP-3-deoxy-α-D-manno-octulosonate through a KDO transferase resulting in a CMP, hydrogen ion, and a a-Kdo-(2->4)-a-Kdo-(2->6)-lipid IVA. The latter compound can either react with a palmitoleoyl-acp through a palmitoleoyl acyltransferase resulting in the release of a holo-acyl carriere protein and a Kdo2-palmitoleoyl-lipid IVa which in turn reacts with a myristoyl-acp through a myristoyl-acp dependent acyltransferase resulting in a release of a holo-acp and a Kdo2-lipid A, cold adapted, or it can interact with a dodecanoyl-[acp] lauroyl acyltransferase resulting in a holo-[acp] and a (KDO)2-(lauroyl)-lipid IVA. The latter compound reacts with a myristoyl-[acp] through a myristoyl-acyl carrier protein (ACP)-dependent acyltransferase resulting in a holo-[acp], (KDO)2-lipid A. The latter compound reacts with ADP-L-glycero-beta-D-manno-heptose through ADP-heptose:LPS heptosyltransferase I resulting hydrogen ion, ADP, heptosyl-KDO2-lipid A. The latter compound interacts with ADP-L-glycero-beta-D-manno-heptose through ADP-heptose:LPS heptosyltransferase II resulting in ADP, hydrogen ion and (heptosyl)2-Kdo2-lipid A. The latter compound UDP-glucose interacts with (heptosyl)2-Kdo2-lipid A resulting in UDP, hydrogen ion and glucosyl-(heptosyl)2-Kdo2-lipid A. Glucosyl-(heptosyl)2-Kdo2-lipid A (Escherichia coli) is phosphorylated through an ATP-mediated lipopolysaccharide core heptose (I) kinase resulting in ADP, hydrogen ion and glucosyl-(heptosyl)2-Kdo2-lipid A-phosphate. The latter compound interacts with ADP-L-glycero-beta-D-manno-heptose through a lipopolysaccharide core heptosyl transferase III resulting in ADP, hydrogen ion, and glucosyl-(heptosyl)3-Kdo2-lipid A-phosphate. The latter compound is phosphorylated through an ATP-driven lipopolysaccharide core heptose (II) kinase resulting in ADP, hydrogen ion and glucosyl-(heptosyl)3-Kdo2-lipid A-bisphosphate. The latter compound interacts with UDP-alpha-D-galactose through a UDP-D-galactose:(glucosyl)lipopolysaccharide-1,6-D-galactosyltransferase resulting in a UDP, a hydrogen ion and a galactosyl-glucosyl-(heptosyl)3-Kdo2-lipid A-bisphosphate. The latter compound interacts with UDP-glucose through a (glucosyl)LPS α-1,3-glucosyltransferase resulting in a hydrogen ion, a UDP and galactosyl-(glucosyl)2-(heptosyl)3-Kdo2-lipid A-bisphosphate. This compound then interacts with UDP-glucose through a UDP-glucose:(glucosyl)LPS α-1,2-glucosyltransferase resulting in UDP, a hydrogen ion and galactosyl-(glucosyl)3-(heptosyl)3-Kdo2-lipid A-bisphosphate. This compound then interacts with ADP-L-glycero-beta-D-manno-heptose through a lipopolysaccharide core biosynthesis; heptosyl transferase IV; probably hexose transferase resulting in a Lipid A-core. A lipid A-core is then exported into the periplasmic space by a lipopolysaccharide ABC transporter. The lipid A-core is then flipped to the outer surface of the inner membrane by the ATP-binding cassette (ABC) transporter, MsbA. An additional integral membrane protein, YhjD, has recently been implicated in LPS export across the IM. The smallest LPS derivative that supports viability in E. coli is lipid IVA. However, it requires mutations in either MsbA or YhjD, to suppress the normally lethal consequence of an incomplete lipid A . Recent studies with deletion mutants implicate the periplasmic protein LptA, the cytosolic protein LptB, and the IM proteins LptC, LptF, and LptG in the subsequent transport of nascent LPS to the outer membrane (OM), where the LptD/LptE complex flips LPS to the outer surface.

Reactions among these elements
1. 3-deoxy-D-manno-octulosonate 8-phosphate 	 + Water => Phosphate + 3-deoxy-D-manno-octulosonate; enzyme: 3-deoxy-D-manno-octulosonate 8-phosphate phosphatase
2. lipid A disaccharide 	 + Adenosine triphosphate => Adenosine diphosphate + Hydrogen Ion + lipid IVA; enzyme: tetraacyldisaccharide 4'-kinase

Proteins
Lipid-A-disaccharide synthase; Tetraacyldisaccharide 4'-kinase; Arabinose 5-phosphate isomerase; 3-deoxy-8-phosphooctulonate synthase; 3-deoxy-D-manno-octulosonate 8-phosphate phosphatase; 3-deoxy-D-manno-octulosonic acid transferase; Transcriptional regulator; Membrane protein; Threonine synthase; Phosphomannomutase; UDP-3-O-acylglucosamine N-acyltransferase; Glutamine--fructose-6-phosphate aminotransferase [isomerizing]; O-acyltransferase; 3-deoxy-manno-octulosonate cytidylyltransferase; Pyruvate dehydrogenase

Genes in the diagram
HMPREF9007_02888, HMPREF9007_03902, HMPREF9007_04069, HMPREF9007_00302, HMPREF9007_01154

Compounds and other labels in the diagram
(3R)-3-hydroxymyristoyl-[acp] ; (heptosyl)2-Kdo2-lipid A; (KDO)2-(lauroyl)-lipid IVA; (KDO)2-lipid A; 2,3-bis[(3R)-3-hydroxymyristoyl]-α-D-glucosaminyl 1-phosphate; 3-deoxy-D-manno-octulosonate; 3-deoxy-D-manno-octulosonate 8-phosphate 	; a-Kdo-(2->4)-a-Kdo-(2->6)-lipid IVA; Acetic acid; Acetyl; Acetyl-CoA; Adenosine diphosphate; Adenosine triphosphate; ADP-L-glycero-β-D-manno-heptose; a holo-[acyl-carrier protein]; a palmitoleoyl-[acp] ; CMP-3-deoxy-α-D-manno-octulosonate 	; Coenzyme A; Cytidine monophosphate; Cytidine triphosphate; D-Arabinose 5-phosphate; D-Fructose; D-Ribulose 5-phosphate; dodecanoyl-[acp] ; Fructose 6-phosphate; galactosyl-(glucosyl)2-(heptosyl)3-Kdo2-lipid A-bisphosphate 	; galactosyl-(glucosyl)3-(heptosyl)3-Kdo2-lipid A-bisphosphate 	; galactosyl-glucosyl-(heptosyl)3-Kdo2-lipid A-bisphosphate 	; Glucosamine-1P; Glucosamine 6-phosphate; glucosyl-(heptosyl)2-Kdo2-lipid A; glucosyl-(heptosyl)2-Kdo2-lipid A-phosphate; glucosyl-(heptosyl)3-Kdo2-lipid A-bisphosphate 	; glucosyl-(heptosyl)3-Kdo2-lipid A-phosphate; heptosyl-Kdo2-lipid A; Hydrogen Ion; KDO2-(palmitoleoyl)-lipid IVA; KDO2-lipid A, cold adapted; L-Glutamic acid; L-Glutamine;  lipid A-core; lipid A disaccharide 	; lipid IVA; meso-diaminopimelate;  myristoyl-[acp]; N-Acetyl-glucosamine 1-phosphate; Phosphate; Phosphoenolpyruvic acid; Protein; Pyrophosphate; transcriptional regulator; UDP-2-N,3-O-bis[(3R)-3-hydroxytetradecanoyl]-α-D-glucosamine; UDP-3-O-(3-hydroxymyristoyl)-α-D-glucosamine; UDP-3-O-[(3R)-3-hydroxymyristoyl]-N-acetyl-α-D-glucosamine; UDP-α-D-galactose; Uridine 5'-monophosphate; Uridine diphosphate-N-acetylglucosamine; Uridine diphosphate glucose; Uridine triphosphate; Water; α-Kdo-(2→6)-lipid IVA